Organism: Psychromicrobium silvestre. Proteins placed by automatic annotation (unreviewed entries).

Member: aconitate hydratase (EC 4.2.1.3). Genes: FHU41_000284 (A0A7Y9LR59)
  citrate = D-threo-isocitrate [RHEA:10336]
Member: methylisocitrate lyase (EC 4.1.3.30). Genes: FHU41_000067 (A0A7Y9S557)
  (2S,3R)-3-hydroxybutane-1,2,3-tricarboxylate = pyruvate + succinate [RHEA:16809]
Member: 3-isopropylmalate dehydratase (EC 4.2.1.33). Genes: leuC (FHU41_000865, A0A7Y9LS84)
  (2R,3S)-3-isopropylmalate = (2S)-2-isopropylmalate [RHEA:32287]

Pathway: propanoate degradation (organic acid metabolism) in Psychromicrobium silvestre.
